L-threonine biosynthesis in Planococcus salinus

Class: Amino-acid biosynthesis. Proteins placed by automatic annotation (unreviewed entries).

Sub-pathway: L-threonine from L-aspartate
Step 1 of 5: aspartate kinase (EC 2.7.2.4). Genes: EEX84_14865 (A0A3M8P5A3), EEX84_00660 (A0A3M8PCQ1)
  L-aspartate + ATP = 4-phospho-L-aspartate + ADP [RHEA:23776]
Step 2 of 5: aspartate-semialdehyde dehydrogenase (EC 1.2.1.11). Genes: asd (EEX84_03960, A0A3M8PA48)
  L-aspartate 4-semialdehyde + phosphate + NADP(+) = 4-phospho-L-aspartate + NADPH + H(+) [RHEA:24284]
Step 3 of 5: homoserine dehydrogenase (EC 1.1.1.3). Genes: EEX84_14870 (A0A3M8P403), EEX84_11810 (A0A3M8P5V7), EEX84_05780 (A0A3M8P8Z9)
  L-homoserine + NADP(+) = L-aspartate 4-semialdehyde + NADPH + H(+) [RHEA:15761]
Step 4 of 5: homoserine kinase (EC 2.7.1.39). Genes: thrB (EEX84_14880, A0A3M8P405)
  L-homoserine + ATP = O-phospho-L-homoserine + ADP + H(+) [RHEA:13985]
Step 5 of 5: threonine synthase (EC 4.2.3.1). Genes: EEX84_14875 (A0A3M8P422)
  O-phospho-L-homoserine + H2O = L-threonine + phosphate [RHEA:10840]
